Organism: Raphanus sativus
Source: PlantRegMap
Method: promoter motif matches that lie in conserved elements or pass the FunTFBS conservation filter

Targets with a functional binding site (FunTFBS) (43):
Rsa1.0_00002.1_g00053.1, Rsa1.0_00047.1_g00019.1, Rsa1.0_00063.1_g00009.1, Rsa1.0_00090.1_g00039.1, Rsa1.0_00141.1_g00005.1, Rsa1.0_00145.1_g00013.1, Rsa1.0_00150.1_g00023.1, Rsa1.0_00167.1_g00012.1, Rsa1.0_00173.1_g00032.1, Rsa1.0_00220.1_g00005.1, Rsa1.0_00273.1_g00012.1, Rsa1.0_00273.1_g00013.1, Rsa1.0_00347.1_g00005.1, Rsa1.0_00347.1_g00006.1, Rsa1.0_00369.1_g00008.1, Rsa1.0_00414.1_g00022.1, Rsa1.0_00493.1_g00014.1, Rsa1.0_00516.1_g00004.1, Rsa1.0_00556.1_g00003.1, Rsa1.0_00661.1_g00028.1, Rsa1.0_00676.1_g00003.1, Rsa1.0_00735.1_g00001.1, Rsa1.0_00798.1_g00007.1, Rsa1.0_00798.1_g00008.1, Rsa1.0_00816.1_g00016.1,
Rsa1.0_00926.1_g00010.1, Rsa1.0_00957.1_g00003.1, Rsa1.0_00964.1_g00014.1, Rsa1.0_01034.1_g00005.1, Rsa1.0_01612.1_g00004.1, Rsa1.0_01977.1_g00002.1, Rsa1.0_02120.1_g00002.1, Rsa1.0_02379.1_g00002.1, Rsa1.0_02405.1_g00004.1, Rsa1.0_02405.1_g00005.1, Rsa1.0_02451.1_g00001.1, Rsa1.0_03038.1_g00001.1, Rsa1.0_03368.1_g00004.1, Rsa1.0_04585.1_g00003.1, Rsa1.0_04999.1_g00003.1, Rsa1.0_06154.1_g00003.1, Rsa1.0_06543.1_g00001.1, Rsa1.0_06578.1_g00002.1

Targets with a motif in a conserved element (365):
Rsa1.0_00006.1_g00055.1, Rsa1.0_00010.1_g00014.1, Rsa1.0_00010.1_g00016.1, Rsa1.0_00016.1_g00048.1, Rsa1.0_00016.1_g00056.1, Rsa1.0_00016.1_g00062.1, Rsa1.0_00016.1_g00086.1, Rsa1.0_00017.1_g00019.1, Rsa1.0_00017.1_g00091.1, Rsa1.0_00017.1_g00092.1, Rsa1.0_00018.1_g00030.1, Rsa1.0_00024.1_g00012.1, Rsa1.0_00027.1_g00013.1, Rsa1.0_00029.1_g00036.1, Rsa1.0_00030.1_g00047.1, Rsa1.0_00034.1_g00006.1, Rsa1.0_00037.1_g00050.1, Rsa1.0_00038.1_g00023.1, Rsa1.0_00041.1_g00003.1, Rsa1.0_00041.1_g00004.1, Rsa1.0_00045.1_g00064.1, Rsa1.0_00056.1_g00063.1, Rsa1.0_00059.1_g00008.1, Rsa1.0_00062.1_g00020.1, Rsa1.0_00064.1_g00010.1,
Rsa1.0_00064.1_g00018.1, Rsa1.0_00069.1_g00005.1, Rsa1.0_00069.1_g00006.1, Rsa1.0_00069.1_g00056.1, Rsa1.0_00071.1_g00033.1, Rsa1.0_00074.1_g00004.1, Rsa1.0_00076.1_g00020.1, Rsa1.0_00077.1_g00008.1, Rsa1.0_00077.1_g00015.1, Rsa1.0_00077.1_g00019.1, Rsa1.0_00083.1_g00017.1, Rsa1.0_00085.1_g00013.1, Rsa1.0_00085.1_g00017.1, Rsa1.0_00089.1_g00025.1, Rsa1.0_00092.1_g00004.1, Rsa1.0_00096.1_g00023.1, Rsa1.0_00105.1_g00025.1, Rsa1.0_00112.1_g00020.1, Rsa1.0_00115.1_g00006.1, Rsa1.0_00120.1_g00021.1, Rsa1.0_00121.1_g00034.1, Rsa1.0_00122.1_g00036.1, Rsa1.0_00123.1_g00004.1, Rsa1.0_00129.1_g00011.1, Rsa1.0_00131.1_g00053.1,
Rsa1.0_00132.1_g00002.1, Rsa1.0_00135.1_g00022.1, Rsa1.0_00157.1_g00013.1, Rsa1.0_00159.1_g00008.1, Rsa1.0_00160.1_g00010.1, Rsa1.0_00163.1_g00016.1, Rsa1.0_00163.1_g00017.1, Rsa1.0_00166.1_g00009.1, Rsa1.0_00168.1_g00004.1, Rsa1.0_00170.1_g00022.1, Rsa1.0_00178.1_g00002.1, Rsa1.0_00178.1_g00009.1, Rsa1.0_00181.1_g00004.1, Rsa1.0_00183.1_g00012.1, Rsa1.0_00190.1_g00005.1, Rsa1.0_00190.1_g00052.1, Rsa1.0_00192.1_g00003.1, Rsa1.0_00195.1_g00034.1, Rsa1.0_00200.1_g00014.1, Rsa1.0_00201.1_g00002.1, Rsa1.0_00203.1_g00020.1, Rsa1.0_00211.1_g00025.1, Rsa1.0_00215.1_g00018.1, Rsa1.0_00217.1_g00008.1, Rsa1.0_00218.1_g00023.1,
Rsa1.0_00219.1_g00001.1, Rsa1.0_00223.1_g00012.1, Rsa1.0_00224.1_g00039.1, Rsa1.0_00230.1_g00001.1, Rsa1.0_00237.1_g00005.1, Rsa1.0_00245.1_g00010.1, Rsa1.0_00251.1_g00009.1, Rsa1.0_00251.1_g00010.1, Rsa1.0_00269.1_g00015.1, Rsa1.0_00271.1_g00002.1, Rsa1.0_00271.1_g00022.1, Rsa1.0_00276.1_g00003.1, Rsa1.0_00276.1_g00012.1, Rsa1.0_00278.1_g00026.1, Rsa1.0_00281.1_g00015.1, Rsa1.0_00296.1_g00019.1, Rsa1.0_00301.1_g00009.1, Rsa1.0_00308.1_g00004.1, Rsa1.0_00308.1_g00008.1, Rsa1.0_00309.1_g00007.1, Rsa1.0_00321.1_g00017.1, Rsa1.0_00322.1_g00001.1, Rsa1.0_00323.1_g00007.1, Rsa1.0_00326.1_g00006.1, Rsa1.0_00327.1_g00010.1,
Rsa1.0_00328.1_g00001.1, Rsa1.0_00328.1_g00012.1, Rsa1.0_00329.1_g00037.1, Rsa1.0_00329.1_g00041.1, Rsa1.0_00329.1_g00042.1, Rsa1.0_00340.1_g00027.1, Rsa1.0_00343.1_g00018.1, Rsa1.0_00353.1_g00005.1, Rsa1.0_00354.1_g00019.1, Rsa1.0_00359.1_g00011.1, Rsa1.0_00371.1_g00015.1, Rsa1.0_00373.1_g00011.1, Rsa1.0_00373.1_g00015.1, Rsa1.0_00377.1_g00007.1, Rsa1.0_00378.1_g00004.1, Rsa1.0_00380.1_g00018.1, Rsa1.0_00383.1_g00013.1, Rsa1.0_00386.1_g00001.1, Rsa1.0_00387.1_g00006.1, Rsa1.0_00389.1_g00016.1, Rsa1.0_00402.1_g00025.1, Rsa1.0_00403.1_g00009.1, Rsa1.0_00407.1_g00009.1, Rsa1.0_00416.1_g00021.1, Rsa1.0_00416.1_g00022.1,
Rsa1.0_00419.1_g00011.1, Rsa1.0_00423.1_g00013.1, Rsa1.0_00423.1_g00014.1, Rsa1.0_00424.1_g00010.1, Rsa1.0_00429.1_g00012.1, Rsa1.0_00435.1_g00020.1, Rsa1.0_00453.1_g00014.1, Rsa1.0_00457.1_g00008.1, Rsa1.0_00457.1_g00036.1, Rsa1.0_00457.1_g00037.1, Rsa1.0_00463.1_g00009.1, Rsa1.0_00463.1_g00016.1, Rsa1.0_00466.1_g00003.1, Rsa1.0_00469.1_g00013.1, Rsa1.0_00472.1_g00032.1, Rsa1.0_00482.1_g00013.1, Rsa1.0_00488.1_g00004.1, Rsa1.0_00502.1_g00002.1, Rsa1.0_00510.1_g00012.1, Rsa1.0_00512.1_g00005.1, Rsa1.0_00512.1_g00006.1, Rsa1.0_00512.1_g00021.1, Rsa1.0_00513.1_g00013.1, Rsa1.0_00515.1_g00001.1, Rsa1.0_00520.1_g00012.1,
Rsa1.0_00522.1_g00006.1, Rsa1.0_00526.1_g00011.1, Rsa1.0_00542.1_g00002.1, Rsa1.0_00545.1_g00002.1, Rsa1.0_00549.1_g00009.1, Rsa1.0_00550.1_g00014.1, Rsa1.0_00564.1_g00017.1, Rsa1.0_00570.1_g00010.1, Rsa1.0_00610.1_g00009.1, Rsa1.0_00628.1_g00001.1, Rsa1.0_00671.1_g00015.1, Rsa1.0_00683.1_g00014.1, Rsa1.0_00710.1_g00011.1, Rsa1.0_00722.1_g00013.1, Rsa1.0_00729.1_g00013.1, Rsa1.0_00733.1_g00002.1, Rsa1.0_00744.1_g00017.1, Rsa1.0_00748.1_g00018.1, Rsa1.0_00749.1_g00016.1, Rsa1.0_00755.1_g00001.1, Rsa1.0_00755.1_g00008.1, Rsa1.0_00773.1_g00004.1, Rsa1.0_00800.1_g00003.1, Rsa1.0_00804.1_g00002.1, Rsa1.0_00804.1_g00003.1,
Rsa1.0_00807.1_g00002.1, Rsa1.0_00813.1_g00013.1, Rsa1.0_00813.1_g00016.1, Rsa1.0_00860.1_g00007.1, Rsa1.0_00869.1_g00008.1, Rsa1.0_00874.1_g00001.1, Rsa1.0_00875.1_g00005.1, Rsa1.0_00875.1_g00006.1, Rsa1.0_00893.1_g00001.1, Rsa1.0_00894.1_g00009.1, Rsa1.0_00904.1_g00001.1, Rsa1.0_00917.1_g00008.1, Rsa1.0_00919.1_g00006.1, Rsa1.0_00926.1_g00012.1, Rsa1.0_00950.1_g00006.1, Rsa1.0_00950.1_g00007.1, Rsa1.0_00964.1_g00009.1, Rsa1.0_00968.1_g00009.1, Rsa1.0_00969.1_g00009.1, Rsa1.0_00977.1_g00002.1, Rsa1.0_01043.1_g00005.1, Rsa1.0_01063.1_g00007.1, Rsa1.0_01071.1_g00011.1, Rsa1.0_01089.1_g00003.1, Rsa1.0_01092.1_g00001.1,
Rsa1.0_01101.1_g00007.1, Rsa1.0_01113.1_g00004.1, Rsa1.0_01141.1_g00001.1, Rsa1.0_01148.1_g00012.1, Rsa1.0_01180.1_g00001.1, Rsa1.0_01185.1_g00013.1, Rsa1.0_01191.1_g00003.1, Rsa1.0_01191.1_g00004.1, Rsa1.0_01206.1_g00001.1, Rsa1.0_01214.1_g00016.1, Rsa1.0_01240.1_g00007.1, Rsa1.0_01251.1_g00010.1, Rsa1.0_01251.1_g00011.1, Rsa1.0_01283.1_g00009.1, Rsa1.0_01283.1_g00010.1, Rsa1.0_01308.1_g00008.1, Rsa1.0_01314.1_g00005.1, Rsa1.0_01315.1_g00007.1, Rsa1.0_01315.1_g00008.1, Rsa1.0_01350.1_g00002.1, Rsa1.0_01352.1_g00001.1, Rsa1.0_01352.1_g00003.1, Rsa1.0_01352.1_g00012.1, Rsa1.0_01388.1_g00001.1, Rsa1.0_01394.1_g00008.1,
Rsa1.0_01397.1_g00012.1, Rsa1.0_01410.1_g00009.1, Rsa1.0_01413.1_g00004.1, Rsa1.0_01424.1_g00003.1, Rsa1.0_01427.1_g00001.1, Rsa1.0_01461.1_g00008.1, Rsa1.0_01469.1_g00008.1, Rsa1.0_01485.1_g00002.1, Rsa1.0_01488.1_g00002.1, Rsa1.0_01488.1_g00003.1, Rsa1.0_01493.1_g00008.1, Rsa1.0_01504.1_g00014.1, Rsa1.0_01506.1_g00010.1, Rsa1.0_01524.1_g00002.1, Rsa1.0_01536.1_g00004.1, Rsa1.0_01541.1_g00001.1, Rsa1.0_01569.1_g00006.1, Rsa1.0_01579.1_g00006.1, Rsa1.0_01595.1_g00002.1, Rsa1.0_01602.1_g00012.1, Rsa1.0_01606.1_g00001.1, Rsa1.0_01680.1_g00005.1, Rsa1.0_01682.1_g00007.1, Rsa1.0_01709.1_g00005.1, Rsa1.0_01729.1_g00005.1,
Rsa1.0_01731.1_g00002.1, Rsa1.0_01827.1_g00005.1, Rsa1.0_01877.1_g00005.1, Rsa1.0_01941.1_g00009.1, Rsa1.0_01943.1_g00006.1, Rsa1.0_01977.1_g00007.1, Rsa1.0_01983.1_g00006.1, Rsa1.0_01992.1_g00002.1, Rsa1.0_02030.1_g00004.1, Rsa1.0_02064.1_g00006.1, Rsa1.0_02070.1_g00001.1, Rsa1.0_02085.1_g00001.1, Rsa1.0_02129.1_g00007.1, Rsa1.0_02131.1_g00004.1, Rsa1.0_02157.1_g00008.1, Rsa1.0_02165.1_g00002.1, Rsa1.0_02181.1_g00001.1, Rsa1.0_02184.1_g00002.1, Rsa1.0_02184.1_g00003.1, Rsa1.0_02195.1_g00005.1, Rsa1.0_02256.1_g00001.1, Rsa1.0_02263.1_g00006.1, Rsa1.0_02325.1_g00008.1, Rsa1.0_02326.1_g00003.1, Rsa1.0_02368.1_g00004.1,
Rsa1.0_02412.1_g00003.1, Rsa1.0_02510.1_g00001.1, Rsa1.0_02564.1_g00005.1, Rsa1.0_02605.1_g00001.1, Rsa1.0_02605.1_g00002.1, Rsa1.0_02605.1_g00009.1, Rsa1.0_02658.1_g00001.1, Rsa1.0_02671.1_g00001.1, Rsa1.0_02676.1_g00002.1, Rsa1.0_02687.1_g00004.1, Rsa1.0_02700.1_g00002.1, Rsa1.0_02727.1_g00005.1, Rsa1.0_02748.1_g00004.1, Rsa1.0_02788.1_g00001.1, Rsa1.0_02807.1_g00002.1, Rsa1.0_02839.1_g00002.1, Rsa1.0_02923.1_g00001.1, Rsa1.0_02931.1_g00003.1, Rsa1.0_02997.1_g00002.1, Rsa1.0_03025.1_g00001.1, Rsa1.0_03077.1_g00003.1, Rsa1.0_03092.1_g00002.1, Rsa1.0_03100.1_g00001.1, Rsa1.0_03119.1_g00001.1, Rsa1.0_03132.1_g00002.1,
Rsa1.0_03150.1_g00002.1, Rsa1.0_03159.1_g00004.1, Rsa1.0_03264.1_g00004.1, Rsa1.0_03269.1_g00002.1, Rsa1.0_03393.1_g00008.1, Rsa1.0_03403.1_g00004.1, Rsa1.0_03439.1_g00003.1, Rsa1.0_03486.1_g00004.1, Rsa1.0_03501.1_g00003.1, Rsa1.0_03587.1_g00002.1, Rsa1.0_03626.1_g00001.1, Rsa1.0_03640.1_g00005.1, Rsa1.0_03672.1_g00001.1, Rsa1.0_03699.1_g00004.1, Rsa1.0_03713.1_g00004.1, Rsa1.0_03787.1_g00001.1, Rsa1.0_03836.1_g00002.1, Rsa1.0_03849.1_g00006.1, Rsa1.0_03898.1_g00002.1, Rsa1.0_03898.1_g00003.1, Rsa1.0_04027.1_g00006.1, Rsa1.0_04027.1_g00007.1, Rsa1.0_04201.1_g00002.1, Rsa1.0_04205.1_g00001.1, Rsa1.0_04205.1_g00002.1,
Rsa1.0_04236.1_g00006.1, Rsa1.0_04280.1_g00002.1, Rsa1.0_04296.1_g00002.1, Rsa1.0_04325.1_g00003.1, Rsa1.0_04346.1_g00002.1, Rsa1.0_04378.1_g00001.1, Rsa1.0_04415.1_g00003.1, Rsa1.0_04427.1_g00003.1, Rsa1.0_04427.1_g00004.1, Rsa1.0_04443.1_g00003.1, Rsa1.0_04500.1_g00001.1, Rsa1.0_04500.1_g00002.1, Rsa1.0_04652.1_g00004.1, Rsa1.0_04698.1_g00002.1, Rsa1.0_04813.1_g00001.1, Rsa1.0_04862.1_g00001.1, Rsa1.0_04887.1_g00003.1, Rsa1.0_04912.1_g00001.1, Rsa1.0_04967.1_g00004.1, Rsa1.0_05065.1_g00002.1, Rsa1.0_05123.1_g00003.1, Rsa1.0_05181.1_g00003.1, Rsa1.0_05361.1_g00003.1, Rsa1.0_05366.1_g00001.1, Rsa1.0_05480.1_g00001.1,
Rsa1.0_05539.1_g00001.1, Rsa1.0_05593.1_g00001.1, Rsa1.0_05637.1_g00001.1, Rsa1.0_05662.1_g00003.1, Rsa1.0_05800.1_g00004.1, Rsa1.0_05979.1_g00002.1, Rsa1.0_06009.1_g00003.1, Rsa1.0_06106.1_g00003.1, Rsa1.0_06385.1_g00004.1, Rsa1.0_06427.1_g00002.1, Rsa1.0_06613.1_g00001.1, Rsa1.0_06665.1_g00001.1, Rsa1.0_06803.1_g00005.1, Rsa1.0_06821.1_g00002.1, Rsa1.0_06839.1_g00001.1

Regulon: Rsa1.0_00482.1_g00015.1 targets
